A KEGG organism pathway
Organism: Leifsonia shinshuensis (Prokaryotes > Bacteria > Actinomycetota > Leifsonia)
Projected from a reference pathway through KEGG orthologs, so not all of it need apply to this organism.
Only part of this genome's gene assignments is listed here.

[Reaction sequence 1 (genes listed for only part of it)]
1) 5-Phospho-alpha-D-ribose 1-diphosphate + L-Glutamine => 5-Phosphoribosylamine. 5-Phosphoribosylamine + Diphosphate + L-Glutamate <=> L-Glutamine + 5-Phospho-alpha-D-ribose 1-diphosphate + H2O (R01072, EC 2.4.2.14). Catalysed by amidophosphoribosyltransferase: F1C12_16685.
2) 5-Phosphoribosylamine => 5'-Phosphoribosylglycinamide. ATP + 5-Phosphoribosylamine + Glycine <=> ADP + Orthophosphate + 5'-Phosphoribosylglycinamide (R04144, EC 6.3.4.13). Catalysed by phosphoribosylamine---glycine ligase: purD (F1C12_16670).
3) 5'-Phosphoribosylglycinamide => 5'-Phosphoribosyl-N-formylglycinamide. 10-Formyltetrahydrofolate + 5'-Phosphoribosylglycinamide <=> Tetrahydrofolate + 5'-Phosphoribosyl-N-formylglycinamide (R04325, EC 2.1.2.2). Catalysed by phosphoribosylglycinamide formyltransferase 1: F1C12_19860.
4) 5'-Phosphoribosyl-N-formylglycinamide => 2-(Formamido)-N1-(5'-phosphoribosyl)acetamidine. ATP + 5'-Phosphoribosyl-N-formylglycinamide + L-Glutamine + H2O <=> ADP + Orthophosphate + 2-(Formamido)-N1-(5'-phosphoribosyl)acetamidine + L-Glutamate (R04463, EC 6.3.5.3). Catalysed by phosphoribosylformylglycinamidine synthase subunit PurS: purS (F1C12_16550); phosphoribosylformylglycinamidine synthase subunit PurQ / glutaminase: purQ (F1C12_16545); phosphoribosylformylglycinamidine synthase subunit PurL: purL (F1C12_16510).
5) 2-(Formamido)-N1-(5'-phosphoribosyl)acetamidine => Aminoimidazole ribotide. ATP + 2-(Formamido)-N1-(5'-phosphoribosyl)acetamidine <=> ADP + Orthophosphate + Aminoimidazole ribotide (R04208, EC 6.3.3.1). Catalysed by phosphoribosylformylglycinamidine cyclo-ligase: F1C12_16690.
6) Aminoimidazole ribotide => 5-Carboxyamino-1-(5-phospho-D-ribosyl)imidazole. ATP + Aminoimidazole ribotide + HCO3- <=> ADP + Orthophosphate + 5-Carboxyamino-1-(5-phospho-D-ribosyl)imidazole (R07404, EC 6.3.4.18). Catalysed by 5-(carboxyamino)imidazole ribonucleotide synthase: F1C12_08140.
7) 5-Carboxyamino-1-(5-phospho-D-ribosyl)imidazole <=> 1-(5-Phospho-D-ribosyl)-5-amino-4-imidazolecarboxylate (R07405, EC 5.4.99.18). Catalysed by 5-(carboxyamino)imidazole ribonucleotide mutase: purE (F1C12_08135).
8) 1-(5-Phospho-D-ribosyl)-5-amino-4-imidazolecarboxylate <=> 1-(5'-Phosphoribosyl)-5-amino-4-(N-succinocarboxamide)-imidazole. Reaction R04591.
9) 1-(5'-Phosphoribosyl)-5-amino-4-(N-succinocarboxamide)-imidazole <=> 1-(5'-Phosphoribosyl)-5-amino-4-imidazolecarboxamide. 1-(5'-Phosphoribosyl)-5-amino-4-(N-succinocarboxamide)-imidazole <=> Fumarate + 1-(5'-Phosphoribosyl)-5-amino-4-imidazolecarboxamide (R04559, EC 4.3.2.2). Catalysed by adenylosuccinate lyase: purB (F1C12_14660).
10) 1-(5'-Phosphoribosyl)-5-amino-4-imidazolecarboxamide => 1-(5'-Phosphoribosyl)-5-formamido-4-imidazolecarboxamide. 10-Formyltetrahydrofolate + 1-(5'-Phosphoribosyl)-5-amino-4-imidazolecarboxamide <=> Tetrahydrofolate + 1-(5'-Phosphoribosyl)-5-formamido-4-imidazolecarboxamide (R04560, EC 2.1.2.3). Catalysed by phosphoribosylaminoimidazolecarboxamide formyltransferase / IMP cyclohydrolase: purH (F1C12_19865).
11) 1-(5'-Phosphoribosyl)-5-formamido-4-imidazolecarboxamide <=> IMP. IMP + H2O <=> 1-(5'-Phosphoribosyl)-5-formamido-4-imidazolecarboxamide (R01127, EC 3.5.4.10). Catalysed by phosphoribosylaminoimidazolecarboxamide formyltransferase / IMP cyclohydrolase: purH.

[Reaction sequence 2]
1) IMP => Xanthosine 5'-phosphate. IMP + NAD+ + H2O <=> Xanthosine 5'-phosphate + NADH + H+ (R01130, EC 1.1.1.205). Catalysed by IMP dehydrogenase: F1C12_07750, guaB (F1C12_19755), F1C12_19770.
2) Xanthosine 5'-phosphate => GMP. ATP + Xanthosine 5'-phosphate + Ammonia <=> AMP + Diphosphate + GMP (R01230, EC 6.3.5.2). Catalysed by GMP synthase (glutamine-hydrolysing): F1C12_11270, guaA (F1C12_19800). Alternatively: ATP + Xanthosine 5'-phosphate + L-Glutamine + H2O <=> AMP + Diphosphate + GMP + L-Glutamate (R01231, EC 6.3.5.2). Catalysed by GMP synthase (glutamine-hydrolysing): F1C12_11270, guaA.
3) GMP <=> GDP. ATP + GMP <=> ADP + GDP (R00332, EC 2.7.4.8). Catalysed by guanylate kinase: F1C12_02325.
4) GDP <=> GTP. ATP + GDP <=> ADP + GTP (R00330, EC 2.7.4.6). Catalysed by nucleoside-diphosphate kinase: F1C12_04010.

[Reaction sequence 3]
1) IMP => N6-(1,2-Dicarboxyethyl)-AMP. GTP + IMP + L-Aspartate <=> GDP + Orthophosphate + N6-(1,2-Dicarboxyethyl)-AMP (R01135, EC 6.3.4.4). Catalysed by adenylosuccinate synthase: F1C12_05415, F1C12_16425.
2) N6-(1,2-Dicarboxyethyl)-AMP => AMP. N6-(1,2-Dicarboxyethyl)-AMP <=> Fumarate + AMP (R01083, EC 4.3.2.2). Catalysed by adenylosuccinate lyase: purB.
3) AMP <=> ADP. ATP + AMP <=> 2 ADP (R00127, EC 2.7.4.3). Catalysed by adenylate kinase: F1C12_19580.
4) ADP <=> ATP. ATP + NDP <=> ADP + Nucleoside triphosphate (R00331, EC 2.7.4.6). Catalysed by nucleoside-diphosphate kinase: F1C12_04010.

[Reaction sequence 4]
1) ADP => dADP. dADP + Thioredoxin disulfide + H2O <=> Thioredoxin + ADP (R02017, EC 1.17.4.1). Catalysed by ribonucleoside-diphosphate reductase alpha chain: F1C12_21160; ribonucleoside-diphosphate reductase beta chain: F1C12_21170.
2) dADP <=> dATP. ATP + dADP <=> ADP + dATP (R01137, EC 2.7.4.6). Catalysed by nucleoside-diphosphate kinase: F1C12_04010.
3) New starting compound: GDP => dGDP. dGDP + Thioredoxin disulfide + H2O <=> GDP + Thioredoxin (R02019, EC 1.17.4.1). Catalysed by ribonucleoside-diphosphate reductase alpha chain: F1C12_21160; ribonucleoside-diphosphate reductase beta chain: F1C12_21170.
4) dGDP <=> dGTP. ATP + dGDP <=> ADP + dGTP (R01857, EC 2.7.4.6). Catalysed by nucleoside-diphosphate kinase: F1C12_04010.
5) New starting compound: CDP => dCDP. dCDP + Thioredoxin disulfide + H2O <=> Thioredoxin + CDP (R02024, EC 1.17.4.1). Catalysed by ribonucleoside-diphosphate reductase alpha chain: F1C12_21160; ribonucleoside-diphosphate reductase beta chain: F1C12_21170.
6) dCDP => dCTP. ATP + dCDP <=> ADP + dCTP (R02326, EC 2.7.4.6). Catalysed by nucleoside-diphosphate kinase: F1C12_04010.
7) New starting compound: UDP => dUDP. dUDP + Thioredoxin disulfide + H2O <=> Thioredoxin + UDP (R02018, EC 1.17.4.1). Catalysed by ribonucleoside-diphosphate reductase alpha chain: F1C12_21160; ribonucleoside-diphosphate reductase beta chain: F1C12_21170.
8) dUDP => dUTP. ATP + dUDP <=> ADP + dUTP (R02331, EC 2.7.4.6). Catalysed by nucleoside-diphosphate kinase: F1C12_04010.

[Reaction sequence 5 (genes listed for only part of it)]
1) AMP => IMP. Reaction R00181.
2) IMP => Inosine. IMP + H2O <=> Inosine + Orthophosphate (R01126, EC 3.1.3.5). Catalysed by 5'-nucleotidase: F1C12_19060; 5'-nucleotidase: F1C12_16380.
3) From the substrate of step 1: AMP => Adenosine. AMP + H2O <=> Adenosine + Orthophosphate (R00183, EC 3.1.3.5). Catalysed by 5'-nucleotidase: F1C12_19060; 5'-nucleotidase: F1C12_16380.
4) Adenosine => Inosine. Adenosine + H2O <=> Inosine + Ammonia (R01560, EC 3.5.4.4). Catalysed by adenosine deaminase: F1C12_08235.
5) Inosine <=> Hypoxanthine. Inosine + Orthophosphate <=> Hypoxanthine + alpha-D-Ribose 1-phosphate (R01863, EC 2.4.2.1). Catalysed by purine-nucleoside phosphorylase: F1C12_08215.
6) Hypoxanthine => Xanthine. Reaction R01768 or R01769.
7) Xanthine => Urate. Reaction R02103 or R02107.

[Reaction sequence 6 (genes listed for only part of it)]
1) GMP => Guanosine. GMP + H2O <=> Guanosine + Orthophosphate (R01227, EC 3.1.3.5). Catalysed by 5'-nucleotidase: F1C12_19060; 5'-nucleotidase: F1C12_16380.
2) Guanosine <=> Guanine. Guanosine + Orthophosphate <=> Guanine + alpha-D-Ribose 1-phosphate (R02147, EC 2.4.2.1). Catalysed by purine-nucleoside phosphorylase: F1C12_08215.
3) Guanine => Xanthine. Reaction R01676.
4) Xanthine => Urate. Reaction R02103 or R02107.

[Further reactions]
* D-Ribose 5-phosphate => 5-Phospho-alpha-D-ribose 1-diphosphate. ATP + D-Ribose 5-phosphate <=> AMP + 5-Phospho-alpha-D-ribose 1-diphosphate (R01049, EC 2.7.6.1). Catalysed by ribose-phosphate pyrophosphokinase: F1C12_21515.
* AMP => Adenine. AMP + H2O <=> Adenine + D-Ribose 5-phosphate (R00182, EC 3.2.2.4). Catalysed by AMP nucleosidase: F1C12_02865.
* Adenine => Hypoxanthine. Adenine + H2O <=> Hypoxanthine + Ammonia (R01244, EC 3.5.4.2). Catalysed by adenine deaminase: F1C12_05440.
* Hypoxanthine => IMP. IMP + Diphosphate <=> Hypoxanthine + 5-Phospho-alpha-D-ribose 1-diphosphate (R01132, EC 2.4.2.8). Catalysed by hypoxanthine phosphoribosyltransferase: hpt (F1C12_17770).
* Adenine <=> Deoxyadenosine. Deoxyadenosine + Orthophosphate <=> Adenine + 2-Deoxy-D-ribose 1-phosphate (R02557, EC 2.4.2.1). Catalysed by purine-nucleoside phosphorylase: F1C12_08215.
* dAMP <=> dADP. ATP + dAMP <=> ADP + dADP (R01547, EC 2.7.4.3). Catalysed by adenylate kinase: F1C12_19580.
* dAMP <=> Deoxyadenosine. dAMP + H2O <=> Deoxyadenosine + Orthophosphate (R02088, EC 3.1.3.5). Catalysed by 5'-nucleotidase: F1C12_19060; 5'-nucleotidase: F1C12_16380.
* Deoxyadenosine => Deoxyinosine. Deoxyadenosine + H2O <=> Deoxyinosine + Ammonia (R02556, EC 3.5.4.4). Catalysed by adenosine deaminase: F1C12_08235.
* Deoxyinosine <=> Hypoxanthine. Deoxyinosine + Orthophosphate <=> Hypoxanthine + 2-Deoxy-D-ribose 1-phosphate (R02748, EC 2.4.2.1). Catalysed by purine-nucleoside phosphorylase: F1C12_08215.
* Inosine => Hypoxanthine. Inosine + H2O <=> Hypoxanthine + D-Ribose (R01770, EC 3.2.2.2). Catalysed by inosine/uridine nucleosidase: F1C12_18425.
* Adenosine <=> Adenine. Adenosine + Orthophosphate <=> Adenine + alpha-D-Ribose 1-phosphate (R01561, EC 2.4.2.1). Catalysed by purine-nucleoside phosphorylase: F1C12_08215.
* Xanthine => Xanthosine 5'-phosphate. Xanthosine 5'-phosphate + Diphosphate <=> Xanthine + 5-Phospho-alpha-D-ribose 1-diphosphate (R02142, EC 2.4.2.8). Catalysed by hypoxanthine phosphoribosyltransferase: hpt.
* Xanthosine 5'-phosphate => Xanthosine. Xanthosine 5'-phosphate + H2O <=> Xanthosine + Orthophosphate (R02719, EC 3.1.3.5). Catalysed by 5'-nucleotidase: F1C12_19060; 5'-nucleotidase: F1C12_16380.
* Xanthosine <=> Xanthine. Xanthosine + Orthophosphate <=> Xanthine + alpha-D-Ribose 1-phosphate (R02297, EC 2.4.2.1). Catalysed by purine-nucleoside phosphorylase: F1C12_08215.
* ADP => P1,P4-Bis(5'-adenosyl)tetraphosphate. ADP + ATP <=> Orthophosphate + P1,P4-Bis(5'-adenosyl)tetraphosphate (R00126, EC 2.7.7.53). Catalysed by ATP adenylyltransferase: F1C12_02120.
* 3',5'-Cyclic AMP => AMP. 3',5'-Cyclic AMP + H2O <=> AMP (R00191, EC 3.1.4.53). Catalysed by 3',5'-cyclic-AMP phosphodiesterase: F1C12_16395.
* Guanine => GMP. GMP + Diphosphate <=> Guanine + 5-Phospho-alpha-D-ribose 1-diphosphate (R01229, EC 2.4.2.8). Catalysed by hypoxanthine phosphoribosyltransferase: hpt.
* dGTP => dGMP. dGTP + H2O <=> dGMP + Diphosphate (R01855, EC 3.6.1.-). Catalysed by XTP/dITP diphosphohydrolase: rdgB (F1C12_05590).
* dGMP <=> Deoxyguanosine. dGMP + H2O <=> Deoxyguanosine + Orthophosphate (R01968, EC 3.1.3.5). Catalysed by 5'-nucleotidase: F1C12_19060; 5'-nucleotidase: F1C12_16380.
* dGMP <=> dGDP. ATP + dGMP <=> ADP + dGDP (R02090, EC 2.7.4.8). Catalysed by guanylate kinase: F1C12_02325.
* N6-Succino-2-amino-2'-deoxyadenylate => dZMP. N6-Succino-2-amino-2'-deoxyadenylate <=> dZMP + Fumarate (R12851, EC 4.3.2.2). Catalysed by adenylosuccinate lyase: purB.
* dZMP => dZDP. dZMP + ATP <=> dZDP + ADP (R12852, EC 2.7.4.8). Catalysed by guanylate kinase: F1C12_02325.
* dZDP => dZTP. dZDP + ATP <=> dZTP + ADP (R12853, EC 2.7.4.6). Catalysed by nucleoside-diphosphate kinase: F1C12_04010.
* Deoxyguanosine <=> Guanine. Deoxyguanosine + Orthophosphate <=> Guanine + 2-Deoxy-D-ribose 1-phosphate (R01969, EC 2.4.2.1). Catalysed by purine-nucleoside phosphorylase: F1C12_08215.
* dGTP => Deoxyguanosine. dGTP + H2O <=> Deoxyguanosine + Triphosphate (R01856, EC 3.1.5.1). Catalysed by dGTPase: F1C12_03310.
* GTP => Guanosine 3'-diphosphate 5'-triphosphate. ATP + GTP <=> AMP + Guanosine 3'-diphosphate 5'-triphosphate (R00429, EC 2.7.6.5). Catalysed by GTP diphosphokinase / guanosine-3',5'-bis(diphosphate) 3'-diphosphatase: F1C12_02190; GTP pyrophosphokinase: F1C12_08345, F1C12_15940.
* Guanosine 3'-diphosphate 5'-triphosphate <=> Guanosine 3',5'-bis(diphosphate). Guanosine 3'-diphosphate 5'-triphosphate + H2O <=> Guanosine 3',5'-bis(diphosphate) + Orthophosphate (R03409, EC 3.6.1.11, 3.6.1.40). Catalysed by exopolyphosphatase / guanosine-5'-triphosphate,3'-diphosphate pyrophosphatase: F1C12_10115.
* Guanosine 3',5'-bis(diphosphate) <=> GDP. Guanosine 3',5'-bis(diphosphate) + H2O <=> GDP + Diphosphate (R00336, EC 3.1.7.2). Catalysed by GTP diphosphokinase / guanosine-3',5'-bis(diphosphate) 3'-diphosphatase: F1C12_02190.
* IDP <=> ITP. ATP + IDP <=> ADP + ITP (R00722, EC 2.7.4.6). Catalysed by nucleoside-diphosphate kinase: F1C12_04010.
* ITP => IMP. ITP + H2O <=> IMP + Diphosphate (R00720, EC 3.6.1.66). Catalysed by XTP/dITP diphosphohydrolase: rdgB.
* alpha-D-Ribose 1-phosphate <=> D-Ribose 5-phosphate (R01057, EC 5.4.2.2). Catalysed by phosphoglucomutase: F1C12_13190.
* XTP => Xanthosine 5'-phosphate. XTP + H2O <=> Xanthosine 5'-phosphate + Diphosphate (R02720, EC 3.6.1.66). Catalysed by XTP/dITP diphosphohydrolase: rdgB.
* dIDP <=> dITP. ATP + dIDP <=> ADP + dITP (R03530, EC 2.7.4.6). Catalysed by nucleoside-diphosphate kinase: F1C12_04010.
* dITP => 2'-Deoxyinosine 5'-phosphate. dITP + H2O <=> 2'-Deoxyinosine 5'-phosphate + Diphosphate (R03531, EC 3.6.1.66). Catalysed by XTP/dITP diphosphohydrolase: rdgB.
* Sulfate => Adenylyl sulfate. ATP + Sulfate <=> Diphosphate + Adenylyl sulfate (R00529, EC 2.7.7.4). Catalysed by sulfate adenylyltransferase subunit 1: F1C12_08755; sulfate adenylyltransferase subunit 2: cysD (F1C12_08760).
* Adenylyl sulfate => P1,P4-Bis(5'-adenosyl)tetraphosphate. Adenylyl sulfate + ATP <=> Sulfate + P1,P4-Bis(5'-adenosyl)tetraphosphate (R01618, EC 2.7.7.53). Catalysed by ATP adenylyltransferase: F1C12_02120.

Name of this pathway: Purine metabolism - Leifsonia shinshuensis
KEGG pathway lse00230
Class: Metabolism > Nucleotide metabolism

[Modules complete in this genome]
* De novo purine biosynthesis, PRPP + glutamine => IMP (M00048)
* Adenine ribonucleotide biosynthesis, IMP => ADP,ATP (M00049)
* Guanine ribonucleotide biosynthesis, IMP => GDP,GTP (M00050)
* Deoxyribonucleotide biosynthesis, ADP/GDP/CDP/UDP => dATP/dGTP/dCTP/dUTP (M00053)
* PRPP biosynthesis, ribose-5P => PRPP (M00005)
